Glycine and Serine Metabolism in Clostridium paradoxum JW YL 7 DSM 7308
Subsystem of EMBL GEMs Clostridium paradoxum JW YL 7 DSM 7308, a genome-scale metabolic model of Clostridium paradoxum JW YL 7 DSM 7308. It holds 7 reactions and 8 genes.
The model file names no subsystems; reactions are grouped by the subsystem or pathway that their identifiers have in BiGG, VMH, KEGG or MetaCyc, so a group may be only a fragment of its pathway.

reaction | equation | compartment | EC | gene rule | PMID
Alanine glyoxylate aminotransferase  irreversible | L-Alanine + Glyoxylate <=> Glycine + Pyruvate | cytosol | 2.6.1.44 | - | -
Glycine hydroxymethyltransferase, reversible | L-Serine + 5,6,7,8-Tetrahydrofolate <=> Glycine + H2O + 5,10-Methylenetetrahydrofolate | cytosol | 2.1.2.1 | WP_066068641.1 | -
Glycine C-acetyltransferase | Acetyl-CoA + Glycine <=> L-2-Amino-3-oxobutanoate + CoA | cytosol | 2.3.1.37 | WP_066068477.1 | -
Phosphoserine phosphatase (L-serine) | H2O + O-Phospho-L-serine => Phosphate + L-Serine | cytosol | 3.1.3.3 | WP_066067754.1 | -
L-serine deaminase | L-Serine => Ammonium + Pyruvate | cytosol | 4.3.1.19 | WP_066070452.1 or WP_066072471.1 or (WP_066070443.1 and WP_066070446.1) | -
Sarcosine oxidase | H2O + O2 + Sarcosine => Formaldehyde + Glycine + Hydrogen peroxide | cytosol | 1.5.3.1 | WP_066070742.1 | -
L-threonine dehydrogenase | NAD+ + L-Threonine => L-2-Amino-3-oxobutanoate + H+ + NADH | cytosol | 1.1.1.103 | - | -